Amino acid metabolism > degradation > proline > proline dehydrogenase
Utricularia gibba, MapMan bin assignment (PLAZA 5.0)

Identifier: 4.2.3.1
Parent bin: Amino acid metabolism > degradation > proline

Genes assigned to this bin (2):
- unitig_52.g17626
- unitig_62.g23396
